One subsystem of EMBL GEMs Jiangella muralis DSM 45357, a genome-scale metabolic model of Jiangella muralis DSM 45357: 5 reactions and 3 genes.
The model file names no subsystems; reactions are grouped by the subsystem or pathway that their identifiers have in BiGG, VMH, KEGG or MetaCyc, so a group may be only a fragment of its pathway.

- O2 + Catechol => 2-Hydroxymuconate semialdehyde in the cytosol. Catechol 2 3 dioxygenase (EC 1.13.11.2), no gene assigned.
- H2O + Nicotinamide adenine dinucleotide + 2-Hydroxymuconate semialdehyde => 3 H+ + Nicotinamide adenine dinucleotide - reduced + 2-Hydroxymuconate in the cytosol. 2 Hydroxymuconate semialdehyde (EC 1.2.1.85), encoded by WP_053206615.1.
- 2-Hydroxymuconate <=> 4-oxalocrotonate in the cytosol. 4 oxalocrotonate tautomerase (EC 5.3.2.6), no gene assigned.
- H+ + 4-oxalocrotonate => CO2 + 2-Oxopent-4-enoate in the cytosol. 4 oxalocrotonate decarboxylase, encoded by WP_053203455.1.
- H2O + 2-Hydroxymuconate semialdehyde => Formate + 2 H+ + 2-Oxopent-4-enoate in the cytosol. 2 hydroxymuconic semi aldehyde (EC 3.7.1.9), encoded by WP_053207602.1.

Genes: WP_053203455.1, WP_053206615.1, WP_053207602.1

Subsystem: Aromatic Compounds Degradation, Toluene Pathway